Coenzyme metabolism > tetrapyrrol biosynthesis > protoporphyrin IX formation > protoporphyrinogen IX oxidase
Tarenaya hassleriana, MapMan bin assignment (PLAZA 5.0)

Identifier: 7.12.4.3
Parent bin: Coenzyme metabolism > tetrapyrrol biosynthesis > protoporphyrin IX formation

Genes assigned to this bin (1):
- THA.LOC104825927
